Phosphatidylinositol phosphate biosynthesis in Nocardioides ganghwensis

Class: Phospholipid metabolism. Proteins placed by automatic annotation (unreviewed entries).

Member. Genes: EUA07_10840 (A0A4Q2SB59)
  a CDP-1,2-diacyl-sn-glycerol + 1D-myo-inositol 3-phosphate = a 1,2-diacyl-sn-glycero-3-phospho-(1D-myo-inositol-3-phosphate) + CMP + H(+) [RHEA:60504]
  1,2-di-(9Z-octadecenoyl)-sn-glycero-3-cytidine-5'-diphosphate + 1D-myo-inositol 3-phosphate = 1,2-di-(9Z-octadecenoyl)-sn-glycero-3-phospho-(1D-myo-inositol-3-phosphate) + CMP + H(+) [RHEA:61216]
